Organism: Ktedonospora formicarum. Proteins placed by automatic annotation (unreviewed entries).

Sub-pathway: L-glutamate from L-proline
Step 1 of 2: proline dehydrogenase (EC 1.5.5.2). Genes: fadM (KSX_52320, A0A8J3I0I0), putA (KSX_18550, A0A8J3MPC8)
  L-proline + a quinone = (S)-1-pyrroline-5-carboxylate + a quinol + H(+) [RHEA:23784]

Pathway: L-proline degradation into L-glutamate (amino-acid degradation) in Ktedonospora formicarum.
